Organism: Manihot esculenta
Source: MapMan bin assignment (MapMan store resource 540)

Genes assigned to this bin (1):
- LOC110599972 (60S ribosomal export protein NMD3)

MapMan bin: Protein biosynthesis > ribosome biogenesis > large ribosomal subunit (LSU) > LSU processome > pre-60S ribosomal subunit nuclear export > export factor (NMD3)
Identifier: 17.1.2.2.2.5
Parent bin: Protein biosynthesis > ribosome biogenesis > large ribosomal subunit (LSU) > LSU processome > pre-60S ribosomal subunit nuclear export
